Organism: Marinomonas mediterranea MMB-1. Proteins placed by automatic annotation (unreviewed entries).

Sub-pathway: UMP from uracil
Step 1 of 1: uracil phosphoribosyltransferase (EC 2.4.2.9). Genes: upp (Marme_3291, F2K466)
  UMP + diphosphate = 5-phospho-alpha-D-ribose 1-diphosphate + uracil [RHEA:13017]

Pathway: UMP biosynthesis via salvage pathway (pyrimidine metabolism) in Marinomonas mediterranea MMB-1.
